Organism: Acinetobacter bohemicus. Proteins placed by automatic annotation (unreviewed entries).

Member: cysteine desulfurase (EC 2.8.1.7). Genes: iscS (SAMN05444586_100580, A0A1I6RIB4)
  (sulfur carrier)-H + L-cysteine = (sulfur carrier)-SH + L-alanine [RHEA:43892]

Pathway: iron-sulfur cluster biosynthesis (cofactor biosynthesis) in Acinetobacter bohemicus.
